Fatty acid activation in Streptomyces puniciscabiei TW1S1
Subsystem of EMBL GEMs Streptomyces puniciscabiei TW1S1, a genome-scale metabolic model of Streptomyces puniciscabiei TW1S1. It holds 6 reactions and 5 genes.
The model file names no subsystems; reactions are grouped by the subsystem or pathway that their identifiers have in BiGG, VMH, KEGG or MetaCyc, so a group may be only a fragment of its pathway.

- ATP + CoA + Hexadecanoate (n-C16:0) -> AMP + Palmitoyl-CoA (n-C16:0CoA) + Diphosphate in the cytosol. Fatty acid  CoA ligase  hexadecanoate (EC 6.2.1.3), encoded by WP_069778006.1 or WP_069780958.1 or WP_069781786.1 or WP_069782605.1 or WP_069782973.1.
- ATP + CoA + Hexadecenoate (n-C16:1) -> AMP + Hexadecenoyl-CoA (n-C16:1CoA) + Diphosphate in the cytosol. Fatty acid  CoA ligase  hexadecenoate, encoded by WP_069778006.1 or WP_069781786.1 or WP_069782605.1 or WP_069782973.1.
- ATP + CoA + Octadecanoate (n-C18:0) -> AMP + Diphosphate + Stearoyl-CoA (n-C18:0CoA) in the cytosol. Fatty acid  CoA ligase  octadecanoate (EC 6.2.1.3), encoded by WP_069782605.1.
- ATP + CoA + Octadecenoate (n-C18:1) -> AMP + Octadecenoyl-CoA (n-C18:1CoA) + Diphosphate in the cytosol. Fatty acid  CoA ligase  octadecenoate, encoded by WP_069778006.1 or WP_069781786.1 or WP_069782605.1 or WP_069782973.1.
- ATP + CoA + Arachidic acid -> AMP + Diphosphate + Arachidyl coenzyme A in the cytosol. Fatty-acid--CoA ligase, encoded by WP_069782605.1.
- ATP + CoA + Octanoate (n-C8:0) -> AMP + Octanoyl-CoA (n-C8:0CoA) + Diphosphate in the cytosol. Fatty-acid--CoA ligase (octanoate) (EC 6.2.1.3), encoded by WP_069782605.1.